One subsystem of Gut microbiome atlas model msp_1312, a genome-scale metabolic model of unclassified Oscillibacter (metagenomic species pangenome msp_1312): 11 reactions.
The model file names no subsystems; reactions are grouped by the subsystem or pathway that their identifiers have in BiGG, VMH, KEGG or MetaCyc, so a group may be only a fragment of its pathway.

1. L-Alanine:tRNA(Ala) ligase (AMP-forming), EC 6.1.1.7
   ATP + L-Alanine + H+ + tRNA(Ala) -> PPi + AMP + L-Alanyl-tRNA  (cytosol)

2. L-Arginine:tRNA(Arg) ligase (AMP-forming), EC 6.1.1.19
   ATP + L-Arginine + H+ + tRNA(Arg) -> PPi + AMP + L-Arginyl-tRNA  (cytosol)

3. L-Asparagine:tRNA(Asn) ligase (AMP-forming), EC 6.1.1.22
   ATP + H+ + L-Asparagine + tRNA(Asn) -> PPi + AMP + Asn-tRNA(Asn)  (cytosol)

4. L-Cysteine:tRNA(Cys) ligase (AMP-forming), EC 6.1.1.16
   ATP + H+ + L-Cysteine + tRNA(Cys) -> PPi + AMP + L-Cysteinyl-tRNA(Cys)  (cytosol)

5. Glycine:tRNA(Gly) ligase (AMP-forming), EC 6.1.1.14
   ATP + Glycine + H+ + tRNA(Gly) -> PPi + AMP + Glycyl-tRNA(Gly)  (cytosol)

6. L-Isoleucine:tRNA(Ile) ligase (AMP-forming), EC 6.1.1.5
   ATP + H+ + L-Isoleucine + tRNA(Ile) -> PPi + AMP + L-Isoleucyl-tRNA(Ile)  (cytosol)

7. L-Leucine:tRNA(Leu) ligase (AMP-forming), EC 6.1.1.4
   ATP + H+ + L-Leucine + tRNA(Leu) -> PPi + AMP + L-Leucyl-tRNA  (cytosol)

8. L-Methionine:tRNAMet ligase (AMP-forming), EC 6.1.1.10
   ATP + L-Methionine + H+ + tRNA(Met) -> PPi + AMP + L-Methionyl-tRNA  (cytosol)

9. L-Phenylalanine:tRNA(Ala) ligase (AMP-forming), EC 6.1.1.20
   ATP + L-Phenylalanine + H+ + tRNA(Phe) -> PPi + AMP + L-Phenylalanyl-tRNA(Phe)  (cytosol)

10. L-Serine:tRNA(Ser) ligase (AMP-forming), EC 6.1.1.11
   ATP + L-Serine + tRNA(Ser) -> PPi + AMP + L-Seryl-tRNA(Ser)  (cytosol)

11. L-Valine:tRNAVal ligase (AMP-forming), EC 6.1.1.9
   ATP + H+ + L-Valine + tRNA(Val) -> PPi + AMP + L-Valyl-tRNA(Val)  (cytosol)

Subsystem: Aminoacyl-tRNA biosynthesis